Pathway: Porphyrin metabolism - Romboutsia hominis
KEGG pathway rhom00860
Organism: Romboutsia hominis (Prokaryotes > Bacteria > Clostridia > Romboutsia)
Genes are placed on KEGG's reference pathway by orthology. The organism may not use every step.
Only part of this genome's gene assignments is listed here.
Class: Metabolism > Metabolism of cofactors and vitamins

Porphyrins are a group of chemical compounds with the backbone ring structure consisting of four linked pyrrole units. Metal complexes of porphyrins, as well as those of corrinoids with the one-carbon shorter ring structure, play important biological roles. They include iron-containing heme, magnesium-containing chlorophyll, nickel-containing coenzyme F430 and cobalt-containing cobamide (such as vitamin B12 coenzyme) as shown in this map.

Cobalamin biosynthesis, anaerobic, uroporphyrinogen III => sirohydrochlorin => cobyrinate a,c-diamide (module M00924, complete in this genome):
(1) Uroporphyrinogen III => Precorrin 2. 2 S-Adenosyl-L-methionine + Uroporphyrinogen III <=> 2 S-Adenosyl-L-homocysteine + Precorrin 2 (R03194, EC 2.1.1.107). Catalysed by uroporphyrinogen III methyltransferase / synthase: FRIFI_2576.
(2) Precorrin 2 => Sirohydrochlorin. Precorrin 2 + NAD+ <=> Sirohydrochlorin + NADH + H+ (R03947, EC 1.3.1.76). Catalysed by precorrin-2 dehydrogenase: FRIFI_2574.
(3) Sirohydrochlorin => Cobalt-sirohydrochlorin. Sirohydrochlorin + Cobalt ion <=> Cobalt-sirohydrochlorin + 2 H+ (R05807, EC 4.99.1.3). Catalysed by sirohydrochlorin cobaltochelatase: FRIFI_2579.
(4) Cobalt-sirohydrochlorin => Cobalt-factor III. Cobalt-sirohydrochlorin + S-Adenosyl-L-methionine <=> Cobalt-factor III + S-Adenosyl-L-homocysteine (R05808, EC 2.1.1.151). Catalysed by precorrin-2/cobalt-factor-2 C20-methyltransferase: FRIFI_2578.
(5) Cobalt-factor III => Cobalt-precorrin 4. S-Adenosyl-L-methionine + Cobalt-factor III + Reduced acceptor <=> S-Adenosyl-L-homocysteine + Cobalt-precorrin 4 + Acceptor (R11580, EC 2.1.1.272). Catalysed by precorrin-3B C17-methyltransferase / cobalt-factor III methyltransferase: FRIFI_2581.
(6) Cobalt-precorrin 4 => Cobalt-precorrin 5A. Cobalt-precorrin 4 + S-Adenosyl-L-methionine <=> Cobalt-precorrin 5A + S-Adenosyl-L-homocysteine (R05810, EC 2.1.1.271). Catalysed by precorrin-4/cobalt-precorrin-4 C11-methyltransferase: FRIFI_2583.
(7) Cobalt-precorrin 5A => Cobalt-precorrin 5B. Cobalt-precorrin 5A + H2O <=> Cobalt-precorrin 5B + Acetaldehyde (R07772, EC 3.7.1.12). Catalysed by cobalt-precorrin 5A hydrolase: FRIFI_2582.
(8) Cobalt-precorrin 5B => Cobalt-precorrin 6. Cobalt-precorrin 5B + S-Adenosyl-L-methionine <=> Cobalt-precorrin 6 + S-Adenosyl-L-homocysteine (R07773, EC 2.1.1.195). Catalysed by cobalt-precorrin-5B (C1)-methyltransferase: FRIFI_2586.
(9) Cobalt-precorrin 6 => Cobalt-dihydro-precorrin 6. Cobalt-precorrin 6 + NADH + H+ <=> Cobalt-dihydro-precorrin 6 + NAD+ (R05812, EC 1.3.1.106). Catalysed by precorrin-6A/cobalt-precorrin-6A reductase: FRIFI_2580.
(10) Cobalt-dihydro-precorrin 6 => Cobalt-precorrin 7. Cobalt-dihydro-precorrin 6 + S-Adenosyl-L-methionine <=> Cobalt-precorrin 7 + S-Adenosyl-L-homocysteine + CO2 (R07774, EC 2.1.1.196). Catalysed by cobalt-precorrin-6B (C15)-methyltransferase: FRIFI_2584.
(11) Cobalt-precorrin 7 => Cobalt-precorrin 8. Cobalt-precorrin 7 + S-Adenosyl-L-methionine <=> Cobalt-precorrin 8 + S-Adenosyl-L-homocysteine (R07775, EC 2.1.1.289). Catalysed by cobalt-precorrin-7 (C5)-methyltransferase: FRIFI_2585.
(12) Cobalt-precorrin 8 <=> Cobyrinate (R05814, EC 5.4.99.60). Catalysed by precorrin-8X/cobalt-precorrin-8 methylmutase: FRIFI_2587.
(13) Cobyrinate => Cob(II)yrinate a,c diamide. Cobyrinate + 2 L-Glutamine + 2 ATP + 2 H2O <=> Cob(II)yrinate a,c diamide + 2 L-Glutamate + 2 ADP + 2 Orthophosphate (R05815, EC 6.3.5.11). Catalysed by cobyrinic acid a,c-diamide synthase: FRIFI_2591.

Cobalamin biosynthesis, cobyrinate a,c-diamide => cobalamin (module M00122, partly present):
(1) Cob(II)yrinate a,c diamide => Adenosyl cobyrinate a,c diamide. Reaction R12184.
(2) Adenosyl cobyrinate a,c diamide => Adenosyl cobyrinate hexaamide. Adenosyl cobyrinate a,c diamide + 4 L-Glutamine + 4 ATP + 4 H2O <=> Adenosyl cobyrinate hexaamide + 4 L-Glutamate + 4 Orthophosphate + 4 ADP (R05225, EC 6.3.5.10). Catalysed by adenosylcobyric acid synthase: FRIFI_2592.
(3) Adenosyl cobyrinate hexaamide => Adenosyl cobinamide. ATP + Adenosyl cobyrinate hexaamide + (R)-1-Aminopropan-2-ol <=> ADP + Orthophosphate + Adenosyl cobinamide (R07302, EC 6.3.1.10). Catalysed by adenosylcobinamide-phosphate synthase: FRIFI_2590.
(4) Adenosyl cobinamide => Adenosyl cobinamide phosphate. Adenosyl cobinamide + ATP <=> Adenosyl cobinamide phosphate + ADP (R05221, EC 2.7.1.156). Catalysed by adenosylcobinamide kinase / adenosylcobinamide-phosphate guanylyltransferase: FRIFI_2596. Alternatively: Adenosyl cobinamide + GTP <=> Adenosyl cobinamide phosphate + GDP (R06558, EC 2.7.1.156). Catalysed by adenosylcobinamide kinase / adenosylcobinamide-phosphate guanylyltransferase: FRIFI_2596.
  Alternative to steps 3-4: Adenosyl cobyrinate hexaamide => Adenosyl cobinamide phosphate. Adenosyl cobyrinate hexaamide + D-1-Aminopropan-2-ol O-phosphate + ATP <=> Adenosyl cobinamide phosphate + ADP + Orthophosphate (R06529, EC 6.3.1.10). Catalysed by adenosylcobinamide-phosphate synthase: FRIFI_2590.
(5) Adenosyl cobinamide phosphate => Adenosine-GDP-cobinamide. Adenosyl cobinamide phosphate + GTP <=> Adenosine-GDP-cobinamide + Diphosphate (R05222, EC 2.7.7.62). Catalysed by adenosylcobinamide kinase / adenosylcobinamide-phosphate guanylyltransferase: FRIFI_2596.
(6) New starting compound: Dimethylbenzimidazole => N1-(5-Phospho-alpha-D-ribosyl)-5,6-dimethylbenzimidazole. Nicotinate D-ribonucleotide + Dimethylbenzimidazole <=> Nicotinate + N1-(5-Phospho-alpha-D-ribosyl)-5,6-dimethylbenzimidazole + H+ (R04148, EC 2.4.2.21). Catalysed by nicotinate-nucleotide--dimethylbenzimidazole phosphoribosyltransferase: FRIFI_2597.
(7) N1-(5-Phospho-alpha-D-ribosyl)-5,6-dimethylbenzimidazole => alpha-Ribazole. N1-(5-Phospho-alpha-D-ribosyl)-5,6-dimethylbenzimidazole + H2O <=> alpha-Ribazole + Orthophosphate (R04594, EC 3.1.3.73). Catalysed by alpha-ribazole phosphatase: FRIFI_2594.
(8) Adenosine-GDP-cobinamide + alpha-Ribazole => Cobamide coenzyme. Cobamide coenzyme + GMP <=> Adenosine-GDP-cobinamide + alpha-Ribazole (R05223, EC 2.7.8.26). Catalysed by adenosylcobinamide-GDP ribazoletransferase: FRIFI_2595.

Siroheme biosynthesis, glutamyl-tRNA => siroheme (module M00846, partly present):
(1) L-Glutamyl-tRNA(Glu) => (S)-4-Amino-5-oxopentanoate. L-Glutamyl-tRNA(Glu) + NADPH + H+ <=> (S)-4-Amino-5-oxopentanoate + tRNA(Glu) + NADP+ (R04109, EC 1.2.1.70). Catalysed by glutamyl-tRNA reductase: FRIFI_2599.
(2) (S)-4-Amino-5-oxopentanoate => 5-Aminolevulinate. 5-Aminolevulinate <=> (S)-4-Amino-5-oxopentanoate (R02272, EC 5.4.3.8). Catalysed by glutamate-1-semialdehyde 2,1-aminomutase: FRIFI_2598.
(3) 5-Aminolevulinate => Porphobilinogen. 2 5-Aminolevulinate <=> Porphobilinogen + 2 H2O (R00036, EC 4.2.1.24). Catalysed by porphobilinogen synthase: FRIFI_2575.
(4) Porphobilinogen => Hydroxymethylbilane. 4 Porphobilinogen + H2O <=> Hydroxymethylbilane + 4 Ammonia (R00084, EC 2.5.1.61). Catalysed by hydroxymethylbilane synthase: FRIFI_2577.
(5) Hydroxymethylbilane => Uroporphyrinogen III. Hydroxymethylbilane <=> Uroporphyrinogen III + H2O (R03165, EC 4.2.1.75). Catalysed by uroporphyrinogen III methyltransferase / synthase: FRIFI_2576.
(6) Uroporphyrinogen III => Precorrin 2. Reaction R03194 (FRIFI_2576), as in step 1 of module M00924.
(7) Precorrin 2 => Sirohydrochlorin. Reaction R03947 (FRIFI_2574), as in step 2 of module M00924.
(8) Sirohydrochlorin => Siroheme. Reaction R02864.

Cobalamin biosynthesis, aerobic, uroporphyrinogen III => precorrin 2 => cobyrinate a,c-diamide (module M00925, partly present):
(1) Uroporphyrinogen III => Precorrin 2. Reaction R03194 (FRIFI_2576), as in step 1 of module M00924.
(2) Precorrin 2 => Precorrin 3A. S-Adenosyl-L-methionine + Precorrin 2 <=> S-Adenosyl-L-homocysteine + Precorrin 3A + H+ (R03948, EC 2.1.1.130). Catalysed by precorrin-2/cobalt-factor-2 C20-methyltransferase: FRIFI_2578.
(3) Precorrin 3A => Precorrin 3B. Reaction R05217.
(4) Precorrin 3B => Precorrin 4. S-Adenosyl-L-methionine + Precorrin 3B <=> S-Adenosyl-L-homocysteine + Precorrin 4 (R05180, EC 2.1.1.131). Catalysed by precorrin-3B C17-methyltransferase / cobalt-factor III methyltransferase: FRIFI_2581.
(5) Precorrin 4 => Precorrin 5. S-Adenosyl-L-methionine + Precorrin 4 <=> S-Adenosyl-L-homocysteine + Precorrin 5 (R05181, EC 2.1.1.133). Catalysed by precorrin-4/cobalt-precorrin-4 C11-methyltransferase: FRIFI_2583.
(6) Precorrin 5 => Precorrin 6X. Reaction R05219.
(7) Precorrin 6X => Precorrin 6Y. Precorrin 6Y + NADP+ <=> Precorrin 6X + NADPH + H+ (R05150, EC 1.3.1.54). Catalysed by precorrin-6A/cobalt-precorrin-6A reductase: FRIFI_2580.
(8) Precorrin 6Y => Precorrin 8X. Reaction R05149.
(9) Precorrin 8X <=> Hydrogenobyrinate (R05177, EC 5.4.99.61). Catalysed by precorrin-8X/cobalt-precorrin-8 methylmutase: FRIFI_2587.
(10) Hydrogenobyrinate => Hydrogenobyrinate a,c diamide. Hydrogenobyrinate + 2 L-Glutamine + 2 ATP + 2 H2O <=> Hydrogenobyrinate a,c diamide + 2 Orthophosphate + 2 L-Glutamate + 2 ADP (R05224, EC 6.3.5.9). Catalysed by cobyrinic acid a,c-diamide synthase: FRIFI_2591.
(11) Hydrogenobyrinate a,c diamide => Cob(II)yrinate a,c diamide. Reaction R05227.

Further reactions:
  Heme => Biliverdin + Fe2+. Heme + 6 Reduced ferredoxin + 3 Oxygen + 6 H+ <=> Biliverdin + Fe2+ + CO + 6 Oxidized ferredoxin + 3 H2O (R11579, EC 1.14.15.20). Catalysed by heme oxygenase (biliverdin-producing, ferredoxin): FRIFI_2629.
  Heme => Biliverdin-IX-delta + Fe2+. Heme + 3 Reduced acceptor + 3 Oxygen <=> Biliverdin-IX-delta + CO + Fe2+ + 3 Acceptor + 3 H2O (R11816, EC 1.14.99.58). Catalysed by heme oxygenase (biliverdin-IX-beta and delta-forming): FRIFI_1789.
  Heme => Biliverdin-IX-beta + Fe2+. Heme + 3 Reduced acceptor + 3 Oxygen <=> Biliverdin-IX-beta + CO + Fe2+ + 3 Acceptor + 3 H2O (R11817, EC 1.14.99.58). Catalysed by heme oxygenase (biliverdin-IX-beta and delta-forming): FRIFI_1789.
  L-Threonine => L-Threonine O-3-phosphate. L-Threonine + ATP <=> L-Threonine O-3-phosphate + ADP (R06531, EC 2.7.1.177). Catalysed by L-threonine kinase: FRIFI_2588.

Modules complete in this genome:
  Cobalamin biosynthesis, anaerobic, uroporphyrinogen III => sirohydrochlorin => cobyrinate a,c-diamide (M00924)
